One subsystem of EMBL GEMs Deinococcus indicus DR1, a genome-scale metabolic model of Deinococcus indicus DR1: 8 reactions and 4 genes.
The model file names no subsystems; reactions are grouped by the subsystem or pathway that their identifiers have in BiGG, VMH, KEGG or MetaCyc, so a group may be only a fragment of its pathway.

1. Aldehyde dehydrogenase  propanal  NAD
   H2O + NAD+ + Propanal → 2 H+ + NADH + Propionate (n-C3:0)  (cytosol)
   Genes: WP_088248799.1

2. Aldehyde dehydrogenase  aminoacetaldehyde  NAD
   H2O + NAD+ + Aminoacetaldehyde → Glycine + H+ + NADH  (cytosol)
   Genes: WP_088248799.1

3. Aldehyde dehydrogenase  hexanal  NAD, EC 1.2.1.3, 1.2.1.36, 1.2.1.48
   H2O + NAD+ + Hexanal → 2 H+ + Hexanoate (n-C6:0) + NADH  (cytosol)
   Genes: WP_088248799.1

4. FORAMD, EC 3.5.1.49
   H2O + Formamide → Formate + Ammonium  (cytosol)
   Genes: WP_088249271.1

5. Gluconokinase, EC 2.7.1.12
   ATP + D Gluconate → 6-Phospho-D-gluconate + ADP + H+  (cytosol)
   Genes: WP_088247633.1

6. Inositol catabolic reactions  lumped
   ATP + 2-Inosose → ADP + Dihydroxyacetone phosphate + 2 H+ + Malonate semialdehyde  (cytosol)

7. Methyl cis aconitase
   2-Methylcitrate ⇌ Methylisocitrate  (cytosol)

8. Maltodextrin glucosidase  dextrin
   2 H2O + Dextrin → 2 D-Glucose  (cytosol)
   Genes: WP_088247871.1

Subsystem: Carbohydrates and related molecules